Organism: Mycobacterium terramassiliense. Proteins placed by automatic annotation (unreviewed entries).

Sub-pathway: (S)-dihydroorotate from bicarbonate
Step 1 of 3: carbamoyl-phosphate synthase (glutamine-hydrolyzing) (EC 6.3.5.5); glutaminase (EC 3.5.1.2). Genes: carA (MTAB308_1346, A0A2U3N8K6)
  hydrogencarbonate + L-glutamine + 2 ATP + H2O = carbamoyl phosphate + L-glutamate + 2 ADP + phosphate + 2 H(+) [RHEA:18633]
  L-glutamine + H2O = L-glutamate + NH4(+) [RHEA:15889]
Step 1 of 3: carbamoyl-phosphate synthase (glutamine-hydrolyzing) (EC 6.3.5.5); carbamoyl-phosphate synthase (ammonia) (EC 6.3.4.16). Genes: MTAB308_1347 (A0A2U3N8N8)
  hydrogencarbonate + L-glutamine + 2 ATP + H2O = carbamoyl phosphate + L-glutamate + 2 ADP + phosphate + 2 H(+) [RHEA:18633]
  hydrogencarbonate + NH4(+) + 2 ATP = carbamoyl phosphate + 2 ADP + phosphate + 2 H(+) [RHEA:18029]
Step 2 of 3: aspartate carbamoyltransferase (EC 2.1.3.2). Genes: pyrB (MTAB308_1343, A0A2U3N8L7)
  carbamoyl phosphate + L-aspartate = N-carbamoyl-L-aspartate + phosphate + H(+) [RHEA:20013]
Step 3 of 3: dihydroorotase (EC 3.5.2.3). Genes: pyrC (MTAB308_1344, A0A2U3N8Q2)
  (S)-dihydroorotate + H2O = N-carbamoyl-L-aspartate + H(+) [RHEA:24296]

Sub-pathway: orotate from (S)-dihydroorotate (quinone route)
Step 1 of 1: dihydroorotate dehydrogenase (quinone) (EC 1.3.5.2). Genes: pyrD (MTAB308_5679, A0A2U3NKV2)
  (S)-dihydroorotate + a quinone = orotate + a quinol [RHEA:30187]

Sub-pathway: UMP from orotate
Step 2 of 2: orotidine-5'-phosphate decarboxylase (EC 4.1.1.23). Genes: pyrF (MTAB308_1348, A0A2U3N8K0)
  orotidine 5'-phosphate + H(+) = UMP + CO2 [RHEA:11596]

Not placed at a step:
Other members. Genes: MTAB308_2717 (A0A2U3NCJ0)

Pathway: UMP biosynthesis via de novo pathway (pyrimidine metabolism) in Mycobacterium terramassiliense.
